# Sulfur metabolism - Bacillus stercoris
KEGG pathway bstr00920
Organism: Bacillus stercoris (Prokaryotes > Bacteria > Bacilli > Bacillus)
Projected from a reference pathway through KEGG orthologs, so not all of it need apply to this organism.
Class: Metabolism > Energy metabolism

## Assimilatory sulfate reduction, sulfate => H2S (module M00176, complete in this genome)
(1) Sulfate <=> Adenylyl sulfate. ATP + Sulfate <=> Diphosphate + Adenylyl sulfate (R00529, EC 2.7.7.4). Catalysed by sulfate adenylyltransferase: sat (QI003_05890), sat (QI003_08395).
(2) Adenylyl sulfate => 3'-Phosphoadenylyl sulfate. ATP + Adenylyl sulfate <=> ADP + 3'-Phosphoadenylyl sulfate (R00509, EC 2.7.1.25). Catalysed by adenylylsulfate kinase: cysC (QI003_05885), cysC (QI003_08400).
(3) 3'-Phosphoadenylyl sulfate => Sulfite. Thioredoxin + 3'-Phosphoadenylyl sulfate <=> Thioredoxin disulfide + Sulfite + Adenosine 3',5'-bisphosphate (R02021, EC 1.8.4.8). Catalysed by phosphoadenosine phosphosulfate reductase: yitB (QI003_05895), cysH (QI003_08385).
(4) Sulfite <=> Hydrogen sulfide. Hydrogen sulfide + 3 NADP+ + 3 H2O <=> Sulfite + 3 NADPH + 3 H+ (R00858, EC 1.8.1.2). Catalysed by sulfite reductase (NADPH) flavoprotein alpha-component: cysJ (QI003_20210); sulfite reductase (NADPH) hemoprotein beta-component: cysI (QI003_20205).

## Cysteine biosynthesis, serine => cysteine (module M00021, complete in this genome)
(1) L-Serine => O-Acetyl-L-serine. L-Serine + Acetyl-CoA <=> O-Acetyl-L-serine + CoA (R00586, EC 2.3.1.30). Catalysed by serine O-acetyltransferase: cysE (QI003_00610).
(2) O-Acetyl-L-serine + Hydrogen sulfide => L-Cysteine. O-Acetyl-L-serine + Hydrogen sulfide <=> L-Cysteine + Acetate (R00897, EC 2.5.1.47). Catalysed by cysteine synthase: cysK (QI003_00435), cysK (QI003_18195).

## Further reactions
  3'-Phosphoadenylyl sulfate => Adenylyl sulfate. 3'-Phosphoadenylyl sulfate + H2O <=> Adenylyl sulfate + Orthophosphate (R00508, EC 3.1.3.7). Catalysed by bifunctional oligoribonuclease and PAP phosphatase NrnA: nrnA (QI003_17825).
  O-Succinyl-L-homoserine + Hydrogen sulfide => Succinate + L-Homocysteine. O-Succinyl-L-homoserine + Hydrogen sulfide <=> L-Homocysteine + Succinate (R01288, EC 2.5.1.48). Catalysed by cystathionine gamma-synthase: metI (QI003_06395).
  L-Homocysteine => Hydrogen sulfide. L-Homocysteine + H2O <=> Hydrogen sulfide + Ammonia + 2-Oxobutanoate (R01283, EC 4.4.1.2). Catalysed by cystathionine gamma-lyase / homocysteine desulfhydrase: mccB (QI003_16790).
  L-Homoserine => O-Succinyl-L-homoserine. Succinyl-CoA + L-Homoserine <=> CoA + O-Succinyl-L-homoserine (R01777, EC 2.3.1.46). Catalysed by homoserine O-succinyltransferase/O-acetyltransferase: metA (QI003_10845), metA (QI003_14275).
  Alkanesulfonate => Sulfite. Alkanesulfonate + Reduced FMN + Oxygen <=> Aldehyde + FMN + Sulfite + H2O (R07210, EC 1.14.14.5). Catalysed by alkanesulfonate monooxygenase: ssuD (QI003_04855).
  Methanesulfonic acid => Sulfite. Methanesulfonic acid + Reduced FMN + Oxygen <=> FMN + Sulfite + H2O + Formaldehyde (R10206, EC 1.14.14.34, 1.14.14.5). Catalysed by alkanesulfonate monooxygenase: ssuD.

## Other genes on the map
  ssuA (QI003_04845): aliphatic sulfonate ABC transporter substrate-binding protein [K15553]
  ssuC (QI003_04850): ABC transporter permease [K15554]
  ssuB (QI003_04840): ABC transporter ATP-binding protein [K15555; EC 7.6.2.14]

## Modules complete in this genome
  Cysteine biosynthesis, serine => cysteine (M00021)
  Assimilatory sulfate reduction, sulfate => H2S (M00176)
